(R)-pantothenate biosynthesis in Loigolactobacillus bifermentans DSM 20003

Class: Cofactor biosynthesis. Proteins placed by automatic annotation (unreviewed entries).

Sub-pathway: (R)-pantoate from 3-methyl-2-oxobutanoate
Step 2 of 2: 2-dehydropantoate 2-reductase (EC 1.1.1.169). Genes: FC07_GL000025 (A0A0R1H3N5), FC07_GL000002 (A0A0R1HA89)
  (R)-pantoate + NADP(+) = 2-dehydropantoate + NADPH + H(+) [RHEA:16233]
